A KEGG organism pathway
Organism: Methanobrevibacter ruminantium (Prokaryotes > Archaea > Methanobacteriota > Methanobrevibacter)
The steps and any description are KEGG's general ones. This genome's genes are matched to them by orthology.

## Genes
* mru_1448: proteasome-activating nucleotidase [K03420]
* mru_1357: proteasome alpha subunit [K03432; EC 3.4.25.1]
* mru_1977: proteasome beta subunit [K03433; EC 3.4.25.1]

The pathway described above: Proteasome - Methanobrevibacter ruminantium
KEGG pathway mru03050
Class: Genetic Information Processing > Folding, sorting and degradation
